Phosphatidylethanolamine biosynthesis in Bradyrhizobium cytisi

Class: Phospholipid metabolism. Proteins placed by automatic annotation (unreviewed entries).

Sub-pathway: phosphatidylethanolamine from CDP-diacylglycerol
Step 2 of 2: phosphatidylserine decarboxylase (EC 4.1.1.65). Genes: psd (FXB38_22340, A0A5S4WI17)
  a 1,2-diacyl-sn-glycero-3-phospho-L-serine + H(+) = a 1,2-diacyl-sn-glycero-3-phosphoethanolamine + CO2 [RHEA:20828]

Not placed at a step:
Other members. Genes: psd (FXB38_09055, A0A5S4WWF8)
